Lipoprotein biosynthesis (signal peptide cleavage) in Ferriphaselus amnicola

Class: Protein modification. Proteins placed by automatic annotation (unreviewed entries).

Other members. Genes: lspA (OYT1_ch2715, A0A2Z6GF34)
